Organism: Calamus simplicifolius
Source: MapMan bin assignment (PLAZA 5.0)

Genes assigned to this bin (3):
- CALSI_Maker00001776
- CALSI_Maker00026419
- CALSI_Maker00026889

MapMan bin: Amino acid metabolism > degradation > branched-chain amino acid > branched-chain alpha-keto acid dehydrogenase complex > dihydrolipoamide dehydrogenase component E3
Identifier: 4.2.7.2.3
Parent bin: Amino acid metabolism > degradation > branched-chain amino acid > branched-chain alpha-keto acid dehydrogenase complex
